Fatty acid biosynthesis in Rhynchosporium secalis

Class: Lipid metabolism. Proteins placed by automatic annotation (unreviewed entries).

Member: very-long-chain (3R)-3-hydroxyacyl-CoA dehydratase (EC 4.2.1.134). Genes: RSE6_00423 (A0A1E1LV86), RSE6_04549 (A0A1E1M5K1)
  a very-long-chain (3R)-3-hydroxyacyl-CoA = a very-long-chain (2E)-enoyl-CoA + H2O [RHEA:45812]
Member: very-long-chain 3-oxoacyl-CoA reductase (EC 1.1.1.330). Genes: RSE6_00162 (A0A1E1LW93)
  a very-long-chain (3R)-3-hydroxyacyl-CoA + NADP(+) = a very-long-chain 3-oxoacyl-CoA + NADPH + H(+) [RHEA:48680]
